A KEGG organism pathway
Organism: Natronosporangium hydrolyticum (Prokaryotes > Bacteria > Actinomycetota > Natronosporangium)
Derived from the reference map by orthology, which does not show that the pathway is active here.
Only part of this genome's gene assignments is listed here.

Reactions:
  2,3-Dihydroxybenzoate => Enterochelin. 6 ATP + 3 2,3-Dihydroxybenzoate + 3 L-Serine <=> Enterochelin + 6 AMP + 6 Diphosphate (R07644, EC 6.3.2.14). Catalysed by enterobactin synthetase component D / holo-[acyl-carrier protein] synthase: JQS43_09690.

The pathway described above: Biosynthesis of siderophore group nonribosomal peptides - Natronosporangium hydrolyticum
KEGG pathway nhy01053
Class: Metabolism > Metabolism of terpenoids and polyketides
